Pathway: D-Amino acid metabolism - Streptococcus mutans NN2025 (serotype c)
KEGG pathway smc00470
Organism: Streptococcus mutans NN2025 (serotype c) (Prokaryotes > Bacteria > Bacilli > Streptococcus)
The steps and any description are KEGG's general ones. This genome's genes are matched to them by orthology.
Class: Metabolism > Metabolism of other amino acids

[Reactions]
  L-Alanine <=> D-Alanine (R00401, EC 5.1.1.1). Catalysed by alanine racemase: alr (SmuNN2025_0303).
  D-Alanine => D-Alanyl-D-alanine. ATP + 2 D-Alanine <=> ADP + Orthophosphate + D-Alanyl-D-alanine (R01150, EC 6.3.2.4). Catalysed by D-alanine-D-alanine ligase: ddl (SmuNN2025_1379).
  D-Alanine => O-D-Alanyl-poly(ribitol phosphate). ATP + D-Alanine + Poly(ribitol phosphate) <=> AMP + Diphosphate + O-D-Alanyl-poly(ribitol phosphate) (R02718, EC 6.1.1.13). Catalysed by D-alanine--poly(phosphoribitol) ligase subunit 1: dltA (SmuNN2025_0428); D-alanine--poly(phosphoribitol) ligase subunit 2: dltC (SmuNN2025_0430).
  D-Glutamate => UDP-N-acetylmuramoyl-L-alanyl-D-glutamate. ATP + UDP-N-acetylmuramoyl-L-alanine + D-Glutamate <=> ADP + Orthophosphate + UDP-N-acetylmuramoyl-L-alanyl-D-glutamate (R02783, EC 6.3.2.9). Catalysed by UDP-N-acetylmuramoylalanine--D-glutamate ligase: murD (SmuNN2025_1424).
  L-Glutamate <=> D-Glutamate (R00260, EC 5.1.1.3). Catalysed by glutamate racemase: murI (SmuNN2025_0403).
  meso-2,6-Diaminoheptanedioate => L-Lysine. meso-2,6-Diaminoheptanedioate <=> L-Lysine + CO2 (R00451, EC 4.1.1.20). Catalysed by diaminopimelate decarboxylase: SmuNN2025_0401.

[Compounds on the reference map, across all species]
Pyruvate; L-Glutamate; 2-Oxoglutarate; Oxaloacetate; Glycine; L-Alanine; L-Lysine; L-Aspartate; L-Arginine; L-Glutamine; L-Serine; L-Methionine; L-Ornithine; L-Phenylalanine; Acetaldehyde; L-Cysteine; D-Alanine; Putrescine; L-Histidine; L-Proline; Phenylpyruvate; L-Threonine; D-Glutamate; D-Aspartate; 5-Aminopentanoate; 2,5-Dioxopentanoate; D-Ornithine; N-Acetyl-L-glutamate; LL-2,6-Diaminoheptanedioate; meso-2,6-Diaminoheptanedioate; UDP-N-acetylmuramoyl-L-alanyl-D-glutamate; D-Lysine; D-Serine; D-Proline; D-Arginine; D-Cysteine; D-Glutamine; D-Threonine; D-Methionine; D-Alanyl-D-alanine; 5-Amino-2-oxopentanoic acid; Hydroxyproline; 4-Methylthio-2-oxobutanoic acid; Bacitracin; Cadaverine; D-Lombricine; 5-Oxo-D-proline; D-Phenylalanine; N-Phospho-D-lombricine; 6-Amino-2-oxohexanoate; 2-Amino-4-oxopentanoic acid; cis-4-Hydroxy-D-proline; 1-Pyrroline-2-carboxylate; 5-Guanidino-2-oxopentanoate; 5-D-Glutamyl-D-glutamyl-peptide; (2R,4S)-2,4-Diaminopentanoate; O-D-Alanyl-poly(ribitol phosphate); 1-Pyrroline-4-hydroxy-2-carboxylate; D-Alanyl-alanyl-poly(glycerolphosphate); (2R,5S)-2,5-Diaminohexanoate; N-Acetyl-D-phenylalanine; 2-Amino-5-oxohexanoate; Linatine; 2-Oxo-4-hydroxy-5-aminovalerate; Pyrrole-2-carboxylate; D-Histidine; Staphylopine; (2S)-2-Amino-4-{[(1R)-1-carboxy-2-(1H-imidazol-4-yl)ethyl]amino}butanoate; N-Acetyl-D-glutamate

[Related pathways]
  Glycolysis / Gluconeogenesis; Citrate cycle (TCA cycle); Alanine, aspartate and glutamate metabolism; Glycine, serine and threonine metabolism; Cysteine and methionine metabolism; Lysine biosynthesis; Lysine degradation; Arginine and proline metabolism; Histidine metabolism; Phenylalanine metabolism; Peptidoglycan biosynthesis; Pyruvate metabolism
